# RNA biosynthesis > RNA polymerase II-dependent transcription > transcription co-activation > SAGA complex > HAT histone acetyltransferase module

Organism: Ananas comosus
Source: MapMan bin assignment (PLAZA 5.0)

RNA biosynthesis > RNA polymerase II-dependent transcription > transcription co-activation > SAGA complex > HAT histone acetyltransferase module > component GCN5/ADA4 (1):
LOC109711468

RNA biosynthesis > RNA polymerase II-dependent transcription > transcription co-activation > SAGA complex > HAT histone acetyltransferase module > component ADA2 (1):
- Aco004823

RNA biosynthesis > RNA polymerase II-dependent transcription > transcription co-activation > SAGA complex > HAT histone acetyltransferase module > component ADA3 (2):
- Aco001574
- Aco025371

RNA biosynthesis > RNA polymerase II-dependent transcription > transcription co-activation > SAGA complex > HAT histone acetyltransferase module > component SGF29 (1):
- Aco003582

Identifier: 15.3.4.3.1
Parent bin: RNA biosynthesis > RNA polymerase II-dependent transcription > transcription co-activation > SAGA complex
Child terms with annotated genes: RNA biosynthesis > RNA polymerase II-dependent transcription > transcription co-activation > SAGA complex > HAT histone acetyltransferase module > component GCN5/ADA4 (1); RNA biosynthesis > RNA polymerase II-dependent transcription > transcription co-activation > SAGA complex > HAT histone acetyltransferase module > component ADA2 (1); RNA biosynthesis > RNA polymerase II-dependent transcription > transcription co-activation > SAGA complex > HAT histone acetyltransferase module > component ADA3 (2); RNA biosynthesis > RNA polymerase II-dependent transcription > transcription co-activation > SAGA complex > HAT histone acetyltransferase module > component SGF29 (1)
